One subsystem of AGORA2 Streptococcus macedonicus ACA DC 198, a genome-scale metabolic model of Streptococcus macedonicus ACA DC 198, version 2.01: 3 reactions and 4 genes.

1. glucosyltransferase III (LPS core synthesis), EC 2.4.1.-
   glucosyl-galactosyl-glucosyl-inner core oligosaccharide lipid A + UDPglucose → glucosyl-glucosyl-galactosyl-glucosyl-inner core oligosaccharide lipid A + H+ + UDP  (cytosol)
   Genes: SMA_RS04720

2. Glucosyltransferase IV, reversible, EC 2.4.1.-
   phosphate + Sucrose ⇌ D-Fructose + D-Glucose 1-phosphate  (cytosol)
   Genes: SMA_RS01295

3. dTDP-4-dehydrorhamnose reductase, reversible, EC 1.1.1.133
   dTDP-4-dehydro-6-deoxy-L-mannose(2-) + H+ + NADPH ⇌ dTDP-L-rhamnose + NADP+  (cytosol)
   Genes: SMA_RS06490 or SMA_RS04445

Genes: SMA_RS04720, SMA_RS01295, SMA_RS06490, SMA_RS04445

Subsystem: Lipopolysaccharide biosynthesis